D-ribose degradation in Paracoccus aurantiacus

Class: Carbohydrate metabolism. Proteins placed by automatic annotation (unreviewed entries).

Member: deoxyribokinase (EC 2.7.1.229). Genes: rbsK (FQV27_14245, A0A5C6S169)
  2-deoxy-D-ribose + ATP = 2-deoxy-D-ribose 5-phosphate + ADP + H(+) [RHEA:30871]
